A KEGG organism pathway
Organism: Mauremys reevesii (Reeves's turtle) (Eukaryotes > Animals > Reptiles > Testudines)
Genes are placed on KEGG's reference pathway by orthology. The organism may not use every step.

Reaction sequence 1
1) sn-Glycerol 3-phosphate => 1-Acyl-sn-glycerol 3-phosphate. sn-Glycerol 3-phosphate + Acyl-CoA <=> 1-Acyl-sn-glycerol 3-phosphate + CoA (R00851, EC 2.3.1.15). Catalysed by glycerol-3-phosphate O-acyltransferase 1/2: GPAT2 (120398338), GPAM (120409562); glycerol-3-phosphate O-acyltransferase 3/4: GPAT3 (120407002), GPAT4 (120398730).
2) 1-Acyl-sn-glycerol 3-phosphate => Phosphatidate. Phosphatidate + CoA <=> 1-Acyl-sn-glycerol 3-phosphate + Acyl-CoA (R02241, EC 2.3.1.51). Catalysed by lysophosphatidate acyltransferase: AGPAT1 (120392455), AGPAT2 (120386607); lysocardiolipin and lysophospholipid acyltransferase: LCLAT1 (120400961); lysophospholipid acyltransferase 1/2: MBOAT1 (120399468), MBOAT2 (120400415); lysophosphatidic acid acyltransferase / lysophosphatidylinositol acyltransferase: AGPAT3 (120389177), AGPAT4 (120400712); lysophosphatidiate acyltransferase: AGPAT5 (120402108).
3) Phosphatidate => 1,2-Diacyl-sn-glycerol. Phosphatidate + H2O <=> 1,2-Diacyl-sn-glycerol + Orthophosphate (R02239, EC 3.1.3.4). Catalysed by phospholipid phosphatase: LOC120391484 (120391484), PLPP2 (120391866), PLPP3 (120371180), PLPP1 (120408723); phosphatidate phosphatase LPIN: LPIN1 (120401098), LPIN2 (120397031), LPIN3 (120380219); diacylglycerol diphosphate phosphatase / phosphatidate phosphatase: PLPP5 (120397685), PLPP4 (120408977).
4) 1,2-Diacyl-sn-glycerol => Triacylglycerol. Triacylglycerol + CoA <=> 1,2-Diacyl-sn-glycerol + Acyl-CoA (R02251, EC 2.3.1.20). Catalysed by diacylglycerol O-acyltransferase 1: 120384334, DGAT1 (120398746); diacylglycerol O-acyltransferase 2: 120371561, DGAT2 (120405842); 2-acylglycerol O-acyltransferase 3: MOGAT3 (120381617).

Reaction sequence 2
1) Triacylglycerol => 1,2-Diacyl-sn-glycerol. Triacylglycerol + H2O <=> 1,2-Diacyl-sn-glycerol + Fatty acid (R02250, EC 3.1.1.3). Catalysed by bile salt-stimulated lipase: CEL (120386790); pancreatic triacylglycerol lipase: 120368748, 120409361; pancreatic lipase-related protein 3: 120409362; patatin-like phospholipase domain-containing protein 2: LOC120392979 (120392979), PNPLA2 (120403898); hepatic triacylglycerol lipase: LIPC (120373352); endothelial lipase: LIPG (120408544).
2) 1,2-Diacyl-sn-glycerol => 1-Acylglycerol. 1,2-Diacyl-sn-glycerol + H2O <=> 1-Acylglycerol + Fatty acid (R02687, EC 3.1.1.3). Catalysed by bile salt-stimulated lipase: CEL; pancreatic triacylglycerol lipase: 120368748, 120409361; pancreatic lipase-related protein 3: 120409362; patatin-like phospholipase domain-containing protein 2: LOC120392979, PNPLA2; hepatic triacylglycerol lipase: LIPC; endothelial lipase: LIPG.
3) 1-Acylglycerol => Glycerol. 1-Acylglycerol + H2O <=> Glycerol + Fatty acid (R01351, EC 3.1.1.23). Catalysed by acylglycerol lipase: MGLL (120409558); abhydrolase domain-containing protein 16A: ABHD16A (120392478).

Further reactions
Glycerol => sn-Glycerol 3-phosphate. ATP + Glycerol <=> ADP + sn-Glycerol 3-phosphate (R00847, EC 2.7.1.30). Catalysed by glycerol kinase: GK (120403353).
1-Acylglycerol => 1-Acyl-sn-glycerol 3-phosphate. ATP + 1-Acylglycerol <=> ADP + 1-Acyl-sn-glycerol 3-phosphate (R02757, EC 2.7.1.94). Catalysed by acylglycerol kinase: AGK (120369195).
1-Acylglycerol => 1,2-Diacyl-sn-glycerol. Acyl-CoA + 1-Acylglycerol <=> CoA + 1,2-Diacyl-sn-glycerol (R03755, EC 2.3.1.22). Catalysed by 2-acylglycerol O-acyltransferase 3: MOGAT3; 2-acylglycerol O-acyltransferase 2: MOGAT2 (120405849), 120381832; 2-acylglycerol O-acyltransferase 1: MOGAT1 (120372304).
1,2-Diacyl-sn-glycerol => Phosphatidate. ATP + 1,2-Diacyl-sn-glycerol <=> ADP + Phosphatidate (R02240, EC 2.7.1.107). Catalysed by diacylglycerol kinase (ATP): DGKE (120383433), DGKD (120371450), DGKZ (120402962), DGKK (120371891), DGKG (120371984), DGKI (120395635), DGKB (120397561), DGKH (120376294), DGKQ (120407308), DGKA (120390992).
Digalactosyl-diacylglycerol => 1,2-Diacyl-3-beta-D-galactosyl-sn-glycerol. Digalactosyl-diacylglycerol + H2O <=> 1,2-Diacyl-3-beta-D-galactosyl-sn-glycerol + D-Galactose (R04470, EC 3.2.1.22). Catalysed by alpha-galactosidase: GLA (120372618).
Triacylglycerol => Fatty acid + 1,2-Diacyl-sn-glycerol. Glycerol + Fatty acid <=> Triacylglycerol (R01350, EC 3.1.1.34). Catalysed by lipoprotein lipase: LPL (120408560).
1-Acylglycerol => 1,2-Diacyl-sn-glycerol. 2,3-Dehydroacyl-CoA + 1-Acylglycerol <=> CoA + 1,2-Diacyl-sn-glycerol (R03756, EC 2.3.1.22). Catalysed by 2-acylglycerol O-acyltransferase 3: MOGAT3; 2-acylglycerol O-acyltransferase 2: MOGAT2, 120381832; 2-acylglycerol O-acyltransferase 1: MOGAT1.
Glycerone => Glycerone phosphate. ATP + Glycerone <=> ADP + Glycerone phosphate (R01011, EC 2.7.1.29). Catalysed by triose/dihydroxyacetone kinase / FAD-AMP lyase (cyclizing): TKFC (120405166).
Glycerol <=> D-Glyceraldehyde. Glycerol + NAD+ <=> D-Glyceraldehyde + NADH + H+ (R01036, EC 1.1.1.21). Catalysed by aldehyde reductase: 120408529, AKR1B1 (120408610), 120408614.
D-Glyceraldehyde <=> D-Glycerate. D-Glyceraldehyde + NAD+ + H2O <=> D-Glycerate + NADH + H+ (R01752, EC 1.2.1.3). Catalysed by aldehyde dehydrogenase (NAD+): ALDH2 (120385891), ALDH3A2 (120387265), ALDH16A1 (120388250); aldehyde dehydrogenase family 9 member A1: ALDH9A1 (120370350); aldehyde dehydrogenase family 7 member A1: ALDH7A1 (120408242).
D-Glycerate => 2-Phospho-D-glycerate. D-Glycerate + ATP <=> 2-Phospho-D-glycerate + ADP (R08572, EC 2.7.1.165). Catalysed by glycerate 2-kinase: GLYCTK (120369464).
Glycerol <=> D-Glyceraldehyde. Glycerol + NADP+ <=> D-Glyceraldehyde + NADPH + H+ (R01041, EC 1.1.1.2, 1.1.1.21). Catalysed by alcohol dehydrogenase (NADP+): AKR1A1 (120370927); aldehyde reductase: 120408529, AKR1B1, 120408614.

Compounds on the reference map, across all species
UDP-glucose; Acyl-CoA; sn-Glycerol 3-phosphate; D-Glucose 1-phosphate; Glycerone phosphate; Glycerol; Fatty acid; Acyl-[acyl-carrier protein]; Glycerone; 3-Phospho-D-glycerate; D-Glycerate; Phosphatidate; Triacylglycerol; D-Glyceraldehyde; 2-Phospho-D-glycerate; 1,2-Diacyl-sn-glycerol; 1-Acyl-sn-glycerol 3-phosphate; 3-Hydroxypropanal; 1-Acylglycerol; Acyl phosphate; Propane-1,3-diol; 1,2-Diacyl-3-beta-D-galactosyl-sn-glycerol; 3-D-Glucosyl-1,2-diacylglycerol; 2-Acyl-3-O-(beta-D-galactosyl)-sn-glycerol; 1,2-Diacyl-3-[3-(alpha-D-N-acetylneuraminyl)-beta-D-galactosyl]-sn-glycerol; 3-beta-D-Galactosyl-sn-glycerol; Digalactosyl-diacylglycerol; Acyl1-monogalactosyl-diacylglycerol; Diglucosyldiacylglycerol; Glycerophosphoglycoglycerolipid; Lipoteichoic acid; 1,2-Diacyl-3-alpha-D-glucosyl-sn-glycerol; alpha-Kojibiosyldiacylglycerol; UDP-6-sulfoquinovose; Sulfoquinovosyldiacylglycerol; Glycerophosphoglycoglycerolipid; Lipoteichoic acid; 1,2-Diacyl-3-O-[beta-D-galactosyl-(1->6)-beta-D-galactosyl]-sn-glycerol

Name of this pathway: Glycerolipid metabolism - Mauremys reevesii (Reeves's turtle)
KEGG pathway mrv00561
Class: Metabolism > Lipid metabolism

Modules complete in this genome
Acylglycerol degradation (M00098)
Triacylglycerol biosynthesis (M00089)

Related pathways
Glycolysis / Gluconeogenesis; Fatty acid degradation; Glycerophospholipid metabolism
